Riboflavin biosynthesis in Thiothrix nivea DSM 5205

Class: Cofactor biosynthesis. Proteins placed by automatic annotation (unreviewed entries).

Sub-pathway: 2-hydroxy-3-oxobutyl phosphate from D-ribulose 5-phosphate
Step 1 of 1: 3,4-dihydroxy-2-butanone-4-phosphate synthase (EC 4.1.99.12). Genes: ribB (Thini_0912, A0A656HB15)
  D-ribulose 5-phosphate = (2S)-2-hydroxy-3-oxobutyl phosphate + formate + H(+) [RHEA:18457]

Sub-pathway: 5-amino-6-(D-ribitylamino)uracil from GTP
Step 2 of 4: diaminohydroxyphosphoribosylaminopyrimidine deaminase (EC 3.5.4.26); 5-amino-6-(5-phosphoribosylamino)uracil reductase (EC 1.1.1.193). Genes: Thini_0914 (A0A656HEB0)
  2,5-diamino-6-hydroxy-4-(5-phosphoribosylamino)-pyrimidine + H2O + H(+) = 5-amino-6-(5-phospho-D-ribosylamino)uracil + NH4(+) [RHEA:21868]
  5-amino-6-(5-phospho-D-ribitylamino)uracil + NADP(+) = 5-amino-6-(5-phospho-D-ribosylamino)uracil + NADPH + H(+) [RHEA:17845]

Sub-pathway: riboflavin from 2-hydroxy-3-oxobutyl phosphate and 5-amino-6-(D-ribitylamino)uracil
Step 1 of 2: 6,7-dimethyl-8-ribityllumazine synthase (EC 2.5.1.78). Genes: ribH (Thini_0911, A0A656HDK3)
  (2S)-2-hydroxy-3-oxobutyl phosphate + 5-amino-6-(D-ribitylamino)uracil = 6,7-dimethyl-8-(1-D-ribityl)lumazine + phosphate + 2 H2O + H(+) [RHEA:26152]
